Pathway: Exopolysaccharide biosynthesis - Macadamia integrifolia (macadamia nut)
KEGG pathway ming00543
Organism: Macadamia integrifolia (macadamia nut) (Eukaryotes > Plants > Eudicots > Protea family)
Derived from the reference map by orthology, which does not show that the pathway is active here.
Class: Metabolism > Glycan biosynthesis and metabolism

Extracellular polysaccharides or exopolysaccharides (EPS) are diverse macromolecules synthesized by microorganisms and secreted into the surrounding environment. Major parts of biofilms for bacterial communities are formed by exopolysaccharides, such as colonic acid, alginate, Psl polysaccharide, poly-N-acetyl-glucosamine and vibrio polysaccharide. Other examples of EPSs include amylovoran and stewartan in plant-pathogenic bacteria, as well as industrially used xanthan.

Genes:
122058058: serine acetyltransferase 1, chloroplastic-like [K00640; EC 2.3.1.30]
122059292: serine acetyltransferase 1, chloroplastic-like [K00640; EC 2.3.1.30]
122078533: serine acetyltransferase 5-like isoform X1 [K00640; EC 2.3.1.30]
122083289: serine acetyltransferase 2-like [K00640; EC 2.3.1.30]
122092781: serine acetyltransferase 5-like [K00640; EC 2.3.1.30]
